AT1G47670
Organism: Arabidopsis thaliana

Ligands in cell-cell communication lists:
AT3G21960: listed by PlantPhoneDB; from STRING
EXL5 (Protein EXORDIUM-like 5): listed by PlantPhoneDB; from STRING